Urea degradation in Sphaerimonospora thailandensis

Class: Nitrogen metabolism. Proteins placed by automatic annotation (unreviewed entries).

Sub-pathway: CO(2) and NH(3) from urea (urease route)
Step 1 of 1: urease (EC 3.5.1.5). Genes: ureC (Mth01_08840, A0A8J3R6A9), ureC2 (Mth01_35020, A0A8J3RAT2), ureAB (Mth01_35010, A0A8J3RF27), ureA (Mth01_08830, A0A8J3VY57)
  urea + 2 H2O + H(+) = hydrogencarbonate + 2 NH4(+) [RHEA:20557]
